Organism: Oryza sativa Kitaake
Source: MapMan bin assignment (PLAZA 5.0)

Genes assigned to this bin (7):
OsKitaake01g347200, OsKitaake01g347400, OsKitaake01g347500, OsKitaake03g169900, OsKitaake07g197200, OsKitaake07g197300, OsKitaake07g197400

MapMan bin: Protein homeostasis > proteolysis > metallopeptidase activities > M16 families > peptidase (Nardilysin-like)
Identifier: 19.4.5.4.2
Parent bin: Protein homeostasis > proteolysis > metallopeptidase activities > M16 families
